L-isoleucine biosynthesis in Saprolegnia diclina VS20

Class: Amino-acid biosynthesis. Proteins placed by automatic annotation (unreviewed entries).

Sub-pathway: 2-oxobutanoate from L-threonine
Step 1 of 1: threonine ammonia-lyase (EC 4.3.1.19). Genes: SDRG_04384 (T0QKV7)
  L-threonine = 2-oxobutanoate + NH4(+) [RHEA:22108]

Sub-pathway: L-isoleucine from 2-oxobutanoate
Step 1 of 4: acetolactate synthase (EC 2.2.1.6). Genes: SDRG_05172 (T0QSA3)
  2 pyruvate + H(+) = (2S)-2-acetolactate + CO2 [RHEA:25249]

Not placed at a step:
Other members. Genes: SDRG_13233 (T0PU88), SDRG_07020 (T0QBM4), SDRG_16926 (T0QZN2)
